L-tyrosine biosynthesis in Fusarium tricinctum

Class: Amino-acid biosynthesis. Proteins placed by automatic annotation (unreviewed entries).

Sub-pathway: (4-hydroxyphenyl)pyruvate from prephenate (NADP(+) route)
Step 1 of 1: prephenate dehydrogenase (NADP(+)) (EC 1.3.1.13). Genes: BKA59DRAFT_217167 (A0A8K0RWL6)
  prephenate + NADP(+) = 3-(4-hydroxyphenyl)pyruvate + CO2 + NADPH [RHEA:21640]
